Signaling by Hedgehog

Organism: Drosophila melanogaster
Source: Reactome R-DME-5358351

Inferred computationally, by protein orthology, from the curated human pathway; names of forms and residue numbers follow that pathway's proteins.

Part of: Signaling Pathways
Contains the pathways:
- Hedgehog ligand biogenesis
- Hedgehog 'off' state
- Hedgehog 'on' state

Evidence (PubMed): 23719536, 15549094, 19081070, 21801010

Genes (sub-pathways included) (95): ACXA, ACXB, ACXC, ACXD, ACXE, Ac13E, Ac3, Ac76E, Ac78C, Aduk, CG11275, CG12069, CG32301, CG32305, CG43373, CG5614, CG6766, CG7058, CkIalpha, Cul1, Cul3, DZIP1, Der-2, Gprk1, Hrd3, IFT52, IFT57, Klp64D, Mks1, Notum, Oseg1, Oseg2, Pdi, Pka-C1, Pka-C2, Pka-R1, Pka-R2, Prosalpha1, Prosalpha2, Prosalpha3, Prosalpha4, Prosalpha4T1, Prosalpha4T2, Prosalpha5, Prosalpha6, Prosalpha7, Prosbeta1, Prosbeta2, Prosbeta3, Prosbeta4, Prosbeta5, Prosbeta7, Roc1a, RpL40, RpS27A, Rpn1, Rpn11, Rpn12, Rpn13, Rpn2, Rpn3, Rpn5, Rpn6, Rpn7, Rpn8, Rpn9, Rpt1, Rpt2, Rpt3, Rpt4, Rpt5, Rpt6, SkpA, Smurf, Su(fu), TER94, Ubi-p5E, Ubi-p63E, btv, ci, dally, fra, fy, gskt, hh, hyx, in, nompB, ptc, rasp, rdx, rut, sgg, sip3, smo